A KEGG organism pathway
Organism: Rhinopithecus roxellana (golden snub-nosed monkey) (Eukaryotes > Animals > Mammals > Primates)
Derived from the reference map by orthology, which does not show that the pathway is active here.

Reaction sequence 1:
1. Lactosylceramide => Lc3Cer. UDP-N-acetyl-D-glucosamine + Lactosylceramide <=> UDP + Lc3Cer (R05971, EC 2.4.1.206). Catalysed by beta-1,3-N-acetylglucosaminyltransferase 5: B3GNT5 (104664648).
2. Lc3Cer => Lc4Cer. UDP-D-galactose + Lc3Cer <=> UDP + Lc4Cer (R06006, EC 2.4.1.86). Catalysed by beta-1,3-galactosyltransferase 5: B3GALT5 (104666598); beta-1,3-galactosyltransferase 1: B3GALT1 (104655029); beta-1,3-galactosyltransferase 2: B3GALT2 (104671905).

Further reactions:
  Lc3Cer => Paragloboside. UDP-D-galactose + Lc3Cer <=> UDP + Paragloboside (R05977, EC 2.4.1.275, 2.4.1.-). Catalysed by beta-1,4-galactosyltransferase 1: B4GALT1 (104674271); beta-1,4-galactosyltransferase 2: B4GALT2 (104669045); beta-1,4-galactosyltransferase 3: B4GALT3 (104665338); beta-1,4-galactosyltransferase 4: B4GALT4 (104657610).
  Lc4Cer => 3'-isoLM1. CMP-N-acetylneuraminate + Lc4Cer <=> CMP + 3'-isoLM1 (R06153, EC 2.4.3.6). Catalysed by N-acetyllactosaminide alpha-2,3-sialyltransferase (sialyltransferase 6): ST3GAL3 (104669039); beta-galactoside alpha-2,3-sialyltransferase (sialyltransferase 4C): ST3GAL4 (104653959).
  3'-isoLM1 => Fuc-3'-isoLM1. GDP-L-fucose + 3'-isoLM1 <=> GDP + Fuc-3'-isoLM1 (R06165, EC 2.4.1.65). Catalysed by galactoside 3(4)-fucosyltransferase 3: 104665388, 104665389.
  Lc4Cer => Fuc-Lc4Cer. GDP-L-fucose + Lc4Cer <=> GDP + Fuc-Lc4Cer (R06155, EC 2.4.1.65). Catalysed by galactoside 3(4)-fucosyltransferase 3: 104665388, 104665389.
  Lc4Cer => IV2Fuc-Lc4Cer. GDP-L-fucose + Lc4Cer <=> GDP + IV2Fuc-Lc4Cer (R06156, EC 2.4.1.69). Catalysed by galactoside 2-L-fucosyltransferase 1/2: FUT1 (104666550), 104666555, 104666558.
  IV2Fuc-Lc4Cer => IV2Fuc,III4Fuc-Lc4Cer. GDP-L-fucose + IV2Fuc-Lc4Cer <=> GDP + IV2Fuc,III4Fuc-Lc4Cer (R06163, EC 2.4.1.65). Catalysed by galactoside 3(4)-fucosyltransferase 3: 104665388, 104665389.
  IV2Fuc-Lc4Cer => Type IA glycolipid. UDP-N-acetyl-D-galactosamine + IV2Fuc-Lc4Cer <=> UDP + Type IA glycolipid (R06167, EC 2.4.1.40). Catalysed by histo-blood group ABO system transferase: ABO (104669731).
  Type IA glycolipid => ALeb glycolipid. GDP-L-fucose + Type IA glycolipid <=> GDP + ALeb glycolipid (R06162, EC 2.4.1.65). Catalysed by galactoside 3(4)-fucosyltransferase 3: 104665388, 104665389.
  IV2Fuc-Lc4Cer => Type IB glycolipid. UDP-D-galactose + IV2Fuc-Lc4Cer <=> UDP + Type IB glycolipid (R06168, EC 2.4.1.37). Catalysed by histo-blood group ABO system transferase: ABO.
  Type IB glycolipid => BLeb glycolipid. GDP-L-fucose + Type IB glycolipid <=> GDP + BLeb glycolipid (R06164, EC 2.4.1.65). Catalysed by galactoside 3(4)-fucosyltransferase 3: 104665388, 104665389.
  Lc4Cer => (Gal)3 (Glc)1 (GlcNAc)1 (Cer)1. UDP-D-galactose + Lc4Cer <=> UDP + G00038 (R06169, EC 2.4.1.87). Catalysed by N-acetyllactosaminide 3-alpha-galactosyltransferase: 104655865.
  (Gal)3 (Glc)1 (GlcNAc)1 (Cer)1 => Type IB glycolipid. GDP-L-fucose + G00038 <=> GDP + Type IB glycolipid (R06170, EC 2.4.1.69). Catalysed by galactoside 2-L-fucosyltransferase 1/2: FUT1, 104666555, 104666558.
  Paragloboside => nLc5Cer. UDP-N-acetyl-D-glucosamine + Paragloboside <=> UDP + nLc5Cer (R05975, EC 2.4.1.149). Catalysed by N-acetyllactosaminide beta-1,3-N-acetylglucosaminyltransferase: B3GNT2 (104666963); beta-1,3-N-acetylglucosaminyltransferase 3: B3GNT3 (104660961); beta-1,3-N-acetylglucosaminyltransferase 4: B3GNT4 (104666296).
  nLc5Cer => nLc6Cer. UDP-D-galactose + nLc5Cer <=> UDP + nLc6Cer (R06033, EC 2.4.1.-). Catalysed by beta-1,4-galactosyltransferase 1: B4GALT1; beta-1,4-galactosyltransferase 3: B4GALT3; beta-1,4-galactosyltransferase 4: B4GALT4.
  nLc6Cer => nLc7Cer. UDP-N-acetyl-D-glucosamine + nLc6Cer <=> UDP + nLc7Cer (R05974, EC 2.4.1.149). Catalysed by N-acetyllactosaminide beta-1,3-N-acetylglucosaminyltransferase: B3GNT2; beta-1,3-N-acetylglucosaminyltransferase 3: B3GNT3.
  nLc6Cer => VI2Fuc-nLc6. GDP-L-fucose + nLc6Cer <=> GDP + VI2Fuc-nLc6 (R06035, EC 2.4.1.69). Catalysed by galactoside 2-L-fucosyltransferase 1/2: FUT1, 104666555, 104666558.
  VI2Fuc-nLc6 => (Gal)3 (Glc)1 (GlcNAc)2 (LFuc)2 (Cer)1. GDP-L-fucose + VI2Fuc-nLc6 <=> GDP + G00081 (R06076, EC 2.4.1.152, 2.4.1.65). Catalysed by galactoside 3(4)-fucosyltransferase 3: 104665388, 104665389; 4-galactosyl-N-acetylglucosaminide 3-alpha-L-fucosyltransferase: FUT9 (104659030); galactoside alpha-1,3-fucosyltransferase 4: 104660262, 115893520; galactoside alpha-1,3-fucosyltransferase 5: 104665387.
  (Gal)3 (Glc)1 (GlcNAc)2 (LFuc)2 (Cer)1 => Trifucosyl Lewis y. GDP-L-fucose + G00081 <=> GDP + Trifucosyl Lewis y (R06227, EC 2.4.1.152, 2.4.1.65, 2.4.1.-). Catalysed by galactoside 3(4)-fucosyltransferase 3: 104665388, 104665389; 4-galactosyl-N-acetylglucosaminide 3-alpha-L-fucosyltransferase: FUT9; galactoside alpha-1,3-fucosyltransferase 4: 104660262, 115893520; galactoside alpha-1,3-fucosyltransferase 5: 104665387.
  VI2Fuc-nLc6 => (Gal)4 (Glc)1 (GlcNAc)2 (LFuc)1 (Cer)1. UDP-D-galactose + VI2Fuc-nLc6 <=> UDP + G00083 (R06190, EC 2.4.1.37). Catalysed by histo-blood group ABO system transferase: ABO.
  VI2Fuc-nLc6 => (Gal)3 (GalNAc)1 (Glc)1 (GlcNAc)2 (LFuc)1 (Cer)1. UDP-N-acetyl-D-galactosamine + VI2Fuc-nLc6 <=> UDP + G00072 (R06193, EC 2.4.1.40). Catalysed by histo-blood group ABO system transferase: ABO.
  nLc6Cer => VI3NeuAc-nLc6Cer. CMP-N-acetylneuraminate + nLc6Cer <=> CMP + VI3NeuAc-nLc6Cer (R06037, EC 2.4.3.6). Catalysed by N-acetyllactosaminide alpha-2,3-sialyltransferase (sialyltransferase 10): ST3GAL6 (104654524).
  nLc6Cer => V3Fuc-nLc6Cer. GDP-L-fucose + nLc6Cer <=> GDP + V3Fuc-nLc6Cer (R06038, EC 2.4.1.152, 2.4.1.65, 2.4.1.-). Catalysed by galactoside 3(4)-fucosyltransferase 3: 104665388, 104665389; 4-galactosyl-N-acetylglucosaminide 3-alpha-L-fucosyltransferase: FUT9; galactoside alpha-1,3-fucosyltransferase 4: 104660262, 115893520; galactoside alpha-1,3-fucosyltransferase 5: 104665387.
  V3Fuc-nLc6Cer => V3Fuc,III3Fuc-nLc6Cer. GDP-L-fucose + V3Fuc-nLc6Cer <=> GDP + V3Fuc,III3Fuc-nLc6Cer (R06221, EC 2.4.1.152, 2.4.1.65, 2.4.1.-). Catalysed by galactoside 3(4)-fucosyltransferase 3: 104665388, 104665389; 4-galactosyl-N-acetylglucosaminide 3-alpha-L-fucosyltransferase: FUT9; galactoside alpha-1,3-fucosyltransferase 4: 104660262, 115893520; galactoside alpha-1,3-fucosyltransferase 5: 104665387.
  nLc6Cer => (Gal)3 (Glc)1 (GlcNAc)3 (Cer)1. UDP-N-acetyl-D-glucosamine + nLc6Cer <=> UDP + G00077 (R06189, EC 2.4.1.150). Catalysed by N-acetyllactosaminide beta-1,6-N-acetylglucosaminyltransferase: 104656690, 104671974.
  nLc6Cer => III3Fuc-nLc6Cer. GDP-L-fucose + nLc6Cer <=> GDP + III3Fuc-nLc6Cer (R06230, EC 2.4.1.152, 2.4.1.65, 2.4.1.-). Catalysed by galactoside 3(4)-fucosyltransferase 3: 104665388, 104665389; 4-galactosyl-N-acetylglucosaminide 3-alpha-L-fucosyltransferase: FUT9; galactoside alpha-1,3-fucosyltransferase 4: 104660262, 115893520; galactoside alpha-1,3-fucosyltransferase 5: 104665387.
  Paragloboside => IV3Gala-nLc4-Cer. UDP-D-galactose + Paragloboside <=> UDP + IV3Gala-nLc4-Cer (R05978, EC 2.4.1.87). Catalysed by N-acetyllactosaminide 3-alpha-galactosyltransferase: 104655865.
  IV3Gala-nLc4-Cer => Type II B antigen. GDP-L-fucose + IV3Gala-nLc4-Cer <=> GDP + Type II B antigen (R06027, EC 2.4.1.-). Catalysed by galactoside 2-L-fucosyltransferase 1/2: FUT1, 104666555, 104666558.
  Type II B antigen => III3,IV2Fuca,IV3Gala-nLc4-Cer. Type II B antigen + GDP-L-fucose <=> III3,IV2Fuca,IV3Gala-nLc4-Cer + GDP (R13174, EC 2.4.1.65). Catalysed by galactoside 3(4)-fucosyltransferase 3: 104665388, 104665389.
  Paragloboside => IV2Fuc-nLc4Cer. GDP-L-fucose + Paragloboside <=> GDP + IV2Fuc-nLc4Cer (R06024, EC 2.4.1.69). Catalysed by galactoside 2-L-fucosyltransferase 1/2: FUT1, 104666555, 104666558.
  IV2Fuc-nLc4Cer => Type II B antigen. UDP-D-galactose + IV2Fuc-nLc4Cer <=> UDP + Type II B antigen (R06029, EC 2.4.1.37). Catalysed by histo-blood group ABO system transferase: ABO.
  IV2Fuc-nLc4Cer => III3,IV2Fuc-nLc4Cer. GDP-L-fucose + IV2Fuc-nLc4Cer <=> GDP + III3,IV2Fuc-nLc4Cer (R06095, EC 2.4.1.152, 2.4.1.65, 2.4.1.-). Catalysed by galactoside 3(4)-fucosyltransferase 3: 104665388, 104665389; 4-galactosyl-N-acetylglucosaminide 3-alpha-L-fucosyltransferase: FUT9; galactoside alpha-1,3-fucosyltransferase 4: 104660262, 115893520; galactoside alpha-1,3-fucosyltransferase 5: 104665387.
  IV2Fuc-nLc4Cer => Type II A antigen. UDP-N-acetyl-D-galactosamine + IV2Fuc-nLc4Cer <=> UDP + Type II A antigen (R06187, EC 2.4.1.40). Catalysed by histo-blood group ABO system transferase: ABO.
  Type II A antigen => III3,IV2Fuca,IV3GalNAca-nLc4-Cer. Type II A antigen + GDP-L-fucose <=> III3,IV2Fuca,IV3GalNAca-nLc4-Cer + GDP (R13173, EC 2.4.1.65). Catalysed by galactoside 3(4)-fucosyltransferase 3: 104665388, 104665389.
  Paragloboside => III3Fuc-nLc4Cer. GDP-L-fucose + Paragloboside <=> GDP + III3Fuc-nLc4Cer (R06025, EC 2.4.1.152, 2.4.1.65, 2.4.1.-). Catalysed by galactoside 3(4)-fucosyltransferase 3: 104665388, 104665389; 4-galactosyl-N-acetylglucosaminide 3-alpha-L-fucosyltransferase: FUT9; galactoside alpha-1,3-fucosyltransferase 4: 104660262, 115893520; galactoside alpha-1,3-fucosyltransferase 5: 104665387.
  Paragloboside => Sialyl-3-paragloboside. CMP-N-acetylneuraminate + Paragloboside <=> CMP + Sialyl-3-paragloboside (R06026, EC 2.4.3.6). Catalysed by N-acetyllactosaminide alpha-2,3-sialyltransferase (sialyltransferase 10): ST3GAL6.
  Sialyl-3-paragloboside => 3',8'-LD1. CMP-N-acetylneuraminate + Sialyl-3-paragloboside <=> CMP + 3',8'-LD1 (R06032, EC 2.4.3.8). Catalysed by alpha-N-acetylneuraminate alpha-2,8-sialyltransferase (sialyltransferase 8A): ST8SIA1 (104660754).
  Sialyl-3-paragloboside => IV3NeuAc,III3Fuc-nLc4Cer. GDP-L-fucose + Sialyl-3-paragloboside <=> GDP + IV3NeuAc,III3Fuc-nLc4Cer (R06075, EC 2.4.1.65, 2.4.1.-). Catalysed by galactoside 3(4)-fucosyltransferase 3: 104665388, 104665389; galactoside alpha-1,3-fucosyltransferase 4: 104660262, 115893520; galactoside alpha-1,3-fucosyltransferase 5: 104665387; galactoside alpha-1,3-fucosyltransferase 7: FUT7 (104669640).
  Sialyl-3-paragloboside => IV4GalNAcb-SPG ganglioside. Sialyl-3-paragloboside + UDP-N-acetyl-D-galactosamine <=> IV4GalNAcb-SPG ganglioside + UDP (R13169, EC 2.4.1.165). Catalysed by beta-1,4-N-acetylgalactosaminyltransferase 2: B4GALNT2 (104659716).
  Paragloboside => IV4Gala-nLc4-Cer. UDP-D-galactose + Paragloboside <=> UDP + IV4Gala-nLc4-Cer (R11375, EC 2.4.1.228). Catalysed by lactosylceramide 4-alpha-galactosyltransferase: A4GALT (104668998).
  Paragloboside => PX2. UDP-N-acetyl-D-galactosamine + Paragloboside <=> UDP + PX2 (R11378, EC 2.4.1.79). Catalysed by galactosylgalactosylglucosylceramide beta-D-acetylgalactosaminyltransferase: B3GALNT1 (104665025).
  Gal-TypeIIA glycolipid => Type IIIH glycolipid. GDP-L-fucose + Gal-TypeIIA glycolipid <=> GDP + Type IIIH glycolipid (R06031, EC 2.4.1.69). Catalysed by galactoside 2-L-fucosyltransferase 1/2: FUT1, 104666555, 104666558.
  Type IIIH glycolipid => Type IIIA glycolipid. UDP-N-acetyl-D-galactosamine + Type IIIH glycolipid <=> UDP + Type IIIA glycolipid (R06197, EC 2.4.1.40). Catalysed by histo-blood group ABO system transferase: ABO.
  nLc8Cer => (Gal)4 (Glc)1 (GlcNAc)3 (LFuc)1 (Cer)1. GDP-L-fucose + nLc8Cer <=> GDP + G00084 (R06039, EC 2.4.1.152, 2.4.1.65, 2.4.1.-). Catalysed by galactoside 3(4)-fucosyltransferase 3: 104665388, 104665389; 4-galactosyl-N-acetylglucosaminide 3-alpha-L-fucosyltransferase: FUT9; galactoside alpha-1,3-fucosyltransferase 4: 104660262, 115893520; galactoside alpha-1,3-fucosyltransferase 5: 104665387.
  (Gal)4 (Glc)1 (GlcNAc)3 (LFuc)1 (Cer)1 => (Gal)4 (Glc)1 (GlcNAc)3 (LFuc)2 (Cer)1. GDP-L-fucose + G00084 <=> GDP + G00085 (R06222, EC 2.4.1.152, 2.4.1.65, 2.4.1.-). Catalysed by galactoside 3(4)-fucosyltransferase 3: 104665388, 104665389; 4-galactosyl-N-acetylglucosaminide 3-alpha-L-fucosyltransferase: FUT9; galactoside alpha-1,3-fucosyltransferase 4: 104660262, 115893520; galactoside alpha-1,3-fucosyltransferase 5: 104665387.
  (Gal)4 (Glc)1 (GlcNAc)3 (LFuc)2 (Cer)1 => (Gal)4 (Glc)1 (GlcNAc)3 (LFuc)3 (Cer)1. GDP-L-fucose + G00085 <=> GDP + G00086 (R06224, EC 2.4.1.152, 2.4.1.65, 2.4.1.-). Catalysed by galactoside 3(4)-fucosyltransferase 3: 104665388, 104665389; 4-galactosyl-N-acetylglucosaminide 3-alpha-L-fucosyltransferase: FUT9; galactoside alpha-1,3-fucosyltransferase 4: 104660262, 115893520; galactoside alpha-1,3-fucosyltransferase 5: 104665387.
  (Gal)4 (GalNAc)1 (Glc)1 (GlcNAc)2 (LFuc)1 (Cer)1 => (Gal)4 (GalNAc)1 (Glc)1 (GlcNAc)2 (LFuc)2 (Cer)1. GDP-L-fucose + G00073 <=> GDP + G00074 (R06041, EC 2.4.1.69). Catalysed by galactoside 2-L-fucosyltransferase 1/2: FUT1, 104666555, 104666558.
  (Gal)4 (GalNAc)1 (Glc)1 (GlcNAc)2 (LFuc)2 (Cer)1 => Type IIIAb. UDP-N-acetyl-D-galactosamine + G00074 <=> UDP + Type IIIAb (R06191, EC 2.4.1.40). Catalysed by histo-blood group ABO system transferase: ABO.
  GDP-L-fucose + iso-nLc8Cer <=> GDP + Monofucosyllactoisooctaosylceramide (R06085, EC 2.4.1.69). Catalysed by galactoside 2-L-fucosyltransferase 1/2: FUT1, 104666555, 104666558.
  GDP-L-fucose + Monofucosyllactoisooctaosylceramide <=> GDP + G00079 (R06086, EC 2.4.1.69). Catalysed by galactoside 2-L-fucosyltransferase 1/2: FUT1, 104666555, 104666558.
  GDP-L-fucose + iso-nLc8Cer <=> GDP + Monofucosyllactoisooctaosylceramide (R06089, EC 2.4.1.69). Catalysed by galactoside 2-L-fucosyltransferase 1/2: FUT1, 104666555, 104666558.
  GDP-L-fucose + Monofucosyllactoisooctaosylceramide <=> GDP + G00079 (R06090, EC 2.4.1.69). Catalysed by galactoside 2-L-fucosyltransferase 1/2: FUT1, 104666555, 104666558.

Name of this pathway: Glycosphingolipid biosynthesis - lacto and neolacto series - Rhinopithecus roxellana (golden snub-nosed monkey)
KEGG pathway rro00601
Class: Metabolism > Glycan biosynthesis and metabolism

Modules complete in this genome:
  Glycosphingolipid biosynthesis, lacto-series, LacCer => Lc4Cer (M00070)
  Glycosphingolipid biosynthesis, neolacto-series, LacCer => nLc4Cer (M00071)
